# Cell cycle organisation > mitosis and meiosis > meiotic recombination > meiotic double strand break processing > regulatory protein for RAD50 nuclear import (PHS1)

Organism: Davidia involucrata
Source: MapMan bin assignment (PLAZA 5.0)

Genes assigned to this bin (2):
- Dinv24805
- Dinv20613

Identifier: 13.3.5.3.2
Parent bin: Cell cycle organisation > mitosis and meiosis > meiotic recombination > meiotic double strand break processing
